AGORA2 Staphylococcus vitulinus F1028: Pentose and glucuronate interconversions
Organism: Staphylococcus vitulinus F1028
9 reactions and 16 genes.

1. L-arabinitol:NADP oxidoreductase, EC 1.1.1.21
   L-arabinitol + Nicotinamide adenine dinucleotide phosphate <=> L-arabinose + proton + Nicotinamide adenine dinucleotide phosphate - reduced  (cytosol)
   Genes: g.25042.CDS.2368 or g.25042.CDS.1302 or g.25042.CDS.2283 or g.25042.CDS.1492

2. L-arabinose isomerase, EC 5.3.1.4
   L-arabinose <=> L-Ribulose  (cytosol)
   Genes: g.25042.CDS.2404

3. D ribose aldose ketose isomerase
   D-ribose <=> D-ribulose  (cytosol)
   Genes: g.25042.CDS.677

4. Mannonate oxidoreductase, EC 1.1.1.57
   D-Mannonate + Nicotinamide adenine dinucleotide <=> D-Fructuronate + proton + Nicotinamide adenine dinucleotide - reduced  (cytosol)
   Genes: g.25042.CDS.1173

5. D-mannonate hydrolyase, EC 4.2.1.8
   D-Mannonate => 2-Dehydro-3-deoxy-D-gluconate + Water  (cytosol)
   Genes: g.25042.CDS.1674

6. 2-dehydro-3-deoxygluconokinase, EC 2.7.1.178, 2.7.1.45
   2-Dehydro-3-deoxy-D-gluconate + ATP => 2-Dehydro-3-deoxy-D-gluconate 6-phosphate + ADP + proton  (cytosol)
   Genes: g.25042.CDS.1149 or g.25042.CDS.911

7. L-ribulose-5-phosphate 3-epimerase, EC 5.1.3.22, 5.-.-.-
   L-Ribulose 5-phosphate <=> L-Xylulose 5-phosphate  (cytosol)
   Genes: 1167632.5.1209_38.peg or 1167632.5.842_38.peg

8. UDPglucoseNAD+ oxidoreductase, EC 1.1.1.22
   Water + 2 Nicotinamide adenine dinucleotide + UDPglucose <=> 3 proton + 2 Nicotinamide adenine dinucleotide - reduced + UDP-D-glucuronate  (cytosol)
   Genes: g.25042.CDS.291 or g.25042.CDS.919

9. xylose isomerase, EC 5.3.1.5
   aldehydo-D-xylose <=> D-xylulose  (cytosol)
   Genes: g.25042.CDS.1477 or g.25042.CDS.1793